One subsystem of EMBL GEMs Tetrasphaera jenkinsii Ben 74, a genome-scale metabolic model of Tetrasphaera jenkinsii Ben 74: 8 reactions and 7 genes.
The model file names no subsystems; reactions are grouped by the subsystem or pathway that their identifiers have in BiGG, VMH, KEGG or MetaCyc, so a group may be only a fragment of its pathway.

1. Acetate kinase, EC 2.7.2.15
   Acetate + ATP <=> Acetyl phosphate + ADP  (cytosol)
   Genes: WP_048547699.1

2. Phosphotransacetylase, EC 2.3.1.8
   Acetyl-CoA + Phosphate <=> Acetyl phosphate + Coenzyme A  (cytosol)
   Genes: WP_048547697.1

3. Acetyl-CoA synthetase, EC 6.2.1.1
   Acetate + ATP + Coenzyme A => Acetyl-CoA + AMP + Diphosphate  (cytosol)
   Genes: WP_048545691.1 or WP_048548948.1

4. Aldose reductase (acetol)
   Acetol + H+ + Nicotinamide adenine dinucleotide phosphate - reduced => (S)-Propane-1,2-diol + Nicotinamide adenine dinucleotide phosphate  (cytosol)

5. D-Lactaldehyde NAD+ oxidoreductase (glutathione-formylating)
   Reduced glutathione + D-Lactaldehyde + Nicotinamide adenine dinucleotide <=> H+ + (R)-S-Lactoylglutathione + Nicotinamide adenine dinucleotide - reduced  (cytosol)
   Genes: WP_084733948.1

6. Pyruvate decarboxylase, EC 4.1.1.1
   H+ + Pyruvate => Acetaldehyde + CO2  (cytosol)
   Genes: WP_084733692.1

7. Alcohol dehydrogenase  reverse rxn  acetaldehyde   ethanol, EC 1.1.1.71
   Acetaldehyde + H+ + Nicotinamide adenine dinucleotide - reduced => Ethanol + Nicotinamide adenine dinucleotide  (cytosol)
   Genes: WP_048548677.1

8. Alcohol dehydrogenase (ethanol), EC 1.1.1.71
   Ethanol + Nicotinamide adenine dinucleotide <=> Acetaldehyde + H+ + Nicotinamide adenine dinucleotide - reduced  (cytosol)
   Genes: WP_048548677.1 or WP_084733692.1 or WP_084733948.1

Genes: WP_048547699.1, WP_048545691.1, WP_048548948.1, WP_048548677.1, WP_084733692.1, WP_084733948.1, WP_048547697.1

Subsystem: Pyruvate metabolism